EMBL GEMs Rhodococcus coprophilus NBRC 100603: genome-scale metabolic model of Rhodococcus coprophilus NBRC 100603
Built automatically with CarveMe from the RefSeq genome (Machado et al. 2018, PMID 30192979).

The model has 1456 reactions, 1052 metabolites and 852 genes. Metabolites by compartment: cytosol 802, periplasm 131, extracellular space 119.
The model file names no subsystems; reactions are grouped by the subsystem or pathway that their identifiers have in BiGG, VMH, KEGG or MetaCyc, so a group may be only a fragment of its pathway.

Subsystems (reactions, genes):
- Cofactor and Prosthetic Group Biosynthesis: 123, 109
- Cell Envelope Biosynthesis: 121, 49
- Exchange and demand reactions: 119, 0
- Transport, Inner Membrane: 104, 46
- Nucleotide Salvage Pathway: 97, 61
- Alternate Carbon Metabolism: 71, 66
- Transport: 70, 56
- Glycerophospholipid metabolism: 64, 18
- Membrane Lipid Metabolism: 50, 32
- Inorganic Ion Transport and Metabolism: 37, 21
- Transport, Outer Membrane Porin: 36, 0
- Transport, extracellular: 29, 20
- Arginine and proline metabolism: 27, 27
- Glycolysis / Gluconeogenesis: 23, 36
- Purine and Pyrimidine Biosynthesis: 21, 20
- Tyrosine, Tryptophan, and Phenylalanine Metabolism: 20, 21
- Methionine Metabolism: 19, 15
- Oxidative Phosphorylation: 18, 40
- Valine, leucine, and isoleucine metabolism: 17, 20
- Reactions with no subsystem: 17, 12
- Murein Recycling: 16, 7
- Folate Metabolism: 15, 13
- Citric Acid Cycle: 14, 20
- Pyruvate metabolism: 13, 18
- Threonine and Lysine Metabolism: 12, 16
- Fatty Acid Metabolism: 12, 7
- Histidine metabolism: 11, 12
- Aromatic Compound degradation: 10, 10
- Aromatic Compounds Degradation, Toluene Pathway: 10, 8
- Carbohydrates and related molecules: 10, 7
- Nitrogen metabolism: 10, 11
- Murein Biosynthesis: 10, 4
- Membrane Metabolism: 9, 1
- Cysteine Metabolism: 8, 14
- Redox Metabolism: 8, 12
- Phosphate and sulfur: 8, 2
- Pentose phosphate pathway: 8, 7
- Anaplerotic Reactions: 8, 8
- Aromatic Compounds Degradation, B Ketoadipate pathway: 7, 8
- Glycine and Serine Metabolism: 7, 8
- 4 hydroxyphenylacetate catabolism: 6, 3
- Tyrosine metabolism: 6, 4
- Vitamins and Cofactor Biosynthesis: 6, 4
- Lysine metabolism: 6, 5
- Glutamate metabolism: 6, 7
- Lipids: 5, 5
- Alanine and Aspartate Metabolism: 5, 8
- Sulfur metabolism: 5, 4
- TCA cycle: 4, 5
- Amino Acid Metabolism: 4, 6
- Methylglyoxal Metabolism: 4, 7
- Polyprenyl Metabolism: 4, 1
- Valine, leucine and isoleucine degradation: 4, 4
- Fatty Acid Degradation: 3, 8
- Propanoate metabolism: 3, 9
- Nucleotide Metabolism: 3, 3
- Other Amino Acid Metabolism: 3, 3
- Membrane bioenergetics: 3, 2
- Fatty acid activation: 3, 7
- Transport, Outer Membrane: 3, 0
- Mannan Metabolism: 3, 1
- Nucleotides and nucleic acids: 2, 4
- Purine synthesis: 2, 1
- Thiamine metabolism: 2, 1
- Glycerolipid metabolism: 2, 4
- Glycine, serine and threonine metabolism: 2, 2
- Butanoate metabolism: 2, 3
- Purine metabolism: 2, 1
- Folate biosynthesis: 2, 1
- Riboflavin metabolism: 2, 2
- Photosynthesis: 2, 2
- Glyoxylate and dicarboxylate metabolism: 2, 4
- Glyoxylate Metabolism: 2, 1
- Central Metabolism: 2, 5
- Channel-type facilitator: 2, 4
- Fructose and mannose metabolism: 2, 2
- Sugar Metabolism: 2, 2
- Energy Metabolism: 2, 2
- Biomass and maintenance functions: 2, 3
- Gluconeogenesis: 2, 4
- Respiration: 2, 2
- Cofactor Metabolism: 2, 2
- Benzoate degradation: 1, 4
- Urea cycle and metabolism of amino groups: 1, 1
- Aminosugars metabolism: 1, 1
- Transport of unknown mechanism: 1, 0
- IMP Biosynthesis: 1, 3
- Ubiquinone Biosynthesis: 1, 1
- ATP-driven transport: 1, 3
- Alternate Carbon and Nitrogen source, Amines and Polyamines Metabolism: 1, 1
- Pyrimidine metabolism: 1, 1
- UTP/CTP de novo Synthesis: 1, 1
- Fatty acid synthesis: 1, 0
- Methane metabolism: 1, 2
- Wood Ljungadhl Pathway: 1, 1
- Respiratory chain: 1, 2
- Galactose metabolism: 1, 1
- One carbon pool by folate: 1, 1
- Glutathione metabolism: 1, 2
- Glycine, serine, alanine, and threonine metabolism: 1, 1
- Starch and sucrose metabolism: 1, 1
- Inositol phosphate metabolism: 1, 2
- 1 2 Propanediol Catabolism: 1, 1
- Inositol Metabolism: 1, 1
- Nicotinate and nicotinamide metabolism: 1, 1
- Other: 1, 0
- Nitrite metabolism: 1, 1
- Photorespiration/Glyoxylate Degredation: 1, 0
- CoA Biosynthesis: 1, 1
- Vitamin B6 metabolism: 1, 1
- Pyridoxine Metabolism: 1, 1
- Nucleotides: 1, 2
- Secondary transporters: 1, 0
- Oxidoreduction of electron transfer metabolites: 1, 1
- Cofactor and Prosthetic Group Metabolism: 1, 4
- Amino acids and related molecules: 1, 1
- Tryptophan metabolism: 1, 1
- Transport, ABC system: 1, 5

Biomass reaction Biomass reaction: 0.000215957 10-Formyltetrahydrofolate + 0.497466 L-Alanine + 0.000215957 S-Adenosyl-L-methionine + 0.286451 L-Arginine + 0.233442 L-Asparagine + 0.233442 L-Aspartate + 52.4155 ATP + 0.00504062 Calcium + 0.00504062 Chloride + 0.000557809 Coenzyme A + 9.68419e-05 Co2+ + 0.129292 CTP + 0.000686609 Cu2+ + 0.0886878 L-Cysteine + 0.0253397 DATP + 0.0261638 DCTP + 0.0261638 DGTP + 0.0253397 DTTP + 0.000215957 Flavin adenine dinucleotide oxidized + 0.00650293 Fe2+ + 0.00756142 Fe3+ + 0.254849 L-Glutamine + 0.254849 L-Glutamate + 0.59329 Glycine + 0.208303 GTP + 47.0666 H2O + 0.0917461 L-Histidine + 0.281354 L-Isoleucine + 0.189029 Potassium + 0.436303 L-Leucine + 0.332324 L-Lysine + 0.148832 L-Methionine + 0.00840103 Magnesium + 0.000215957 5,10-Methylenetetrahydrofolate + 0.000669178 Mn2+ + 9.68419e-05 Menaquinol 8 + 0.00177318 Nicotinamide adenine dinucleotide + 0.000432883 Nicotinamide adenine dinucleotide phosphate + 0.179414 L-Phenylalanine + 0.214074 L-Proline + 0.000215957 Pyridoxal 5'-phosphate + 0.000215957 Riboflavin + 0.208977 L-Serine + 0.004201 Sulfate + 0.000215957 5,6,7,8-Tetrahydrofolate + 0.000215957 Thiamine diphosphate + 0.245675 L-Threonine + 0.0550478 L-Tryptophan + 0.133541 L-Tyrosine + 0.0968419 Undecaprenyl-diphospho-N-acetylmuramoyl-(N-acetylglucosamine)-L-ala-D-glu-meso-2,6-diaminopimeloyl-D-ala-D-ala + 0.139553 UTP + 0.409798 L-Valine + 0.000330231 Zinc => 52.2462 ADP + 52.2462 H+ + 52.242 Phosphate + 0.749462 Diphosphate